# Glycine, serine and threonine metabolism - Bordetella sp. H567
KEGG pathway boh00260
Organism: Bordetella sp. H567 (Prokaryotes > Bacteria > Betaproteobacteria > Bordetella)
The steps and any description are KEGG's general ones. This genome's genes are matched to them by orthology.
Class: Metabolism > Amino acid metabolism

Threonine biosynthesis, aspartate => homoserine => threonine (module M00018, complete in this genome)
1) L-Aspartate => 4-Phospho-L-aspartate. ATP + L-Aspartate <=> ADP + 4-Phospho-L-aspartate (R00480, EC 2.7.2.4). Catalysed by aspartate kinase: AKI39_07015.
2) 4-Phospho-L-aspartate => L-Aspartate 4-semialdehyde. L-Aspartate 4-semialdehyde + Orthophosphate + NADP+ <=> 4-Phospho-L-aspartate + NADPH + H+ (R02291, EC 1.2.1.11). Catalysed by aspartate-semialdehyde dehydrogenase: AKI39_09075.
3) L-Aspartate 4-semialdehyde <=> L-Homoserine. L-Homoserine + NAD+ <=> L-Aspartate 4-semialdehyde + NADH + H+ (R01773, EC 1.1.1.3). Catalysed by homoserine dehydrogenase: AKI39_16500. Alternatively: L-Homoserine + NADP+ <=> L-Aspartate 4-semialdehyde + NADPH + H+ (R01775, EC 1.1.1.3). Catalysed by homoserine dehydrogenase: AKI39_16500.
4) L-Homoserine => O-Phospho-L-homoserine. ATP + L-Homoserine <=> ADP + O-Phospho-L-homoserine (R01771, EC 2.7.1.39). Catalysed by homoserine kinase type II: AKI39_09000.
5) O-Phospho-L-homoserine => L-Threonine. O-Phospho-L-homoserine + H2O <=> L-Threonine + Orthophosphate (R01466, EC 4.2.3.1). Catalysed by threonine synthase: AKI39_16495.

Ectoine biosynthesis, aspartate => ectoine (module M00033, complete in this genome)
1) L-Aspartate => 4-Phospho-L-aspartate. Reaction R00480 (AKI39_07015), as in step 1 of module M00018.
2) 4-Phospho-L-aspartate => L-Aspartate 4-semialdehyde. Reaction R02291 (AKI39_09075), as in step 2 of module M00018.
3) L-Aspartate 4-semialdehyde => L-2,4-Diaminobutanoate. L-Glutamate + L-Aspartate 4-semialdehyde <=> 2-Oxoglutarate + L-2,4-Diaminobutanoate (R06977, EC 2.6.1.76). Catalysed by diaminobutyrate-2-oxoglutarate transaminase: AKI39_08435.
4) L-2,4-Diaminobutanoate => N(gamma)-Acetyldiaminobutyrate. L-2,4-Diaminobutanoate + Acetyl-CoA <=> N(gamma)-Acetyldiaminobutyrate + CoA (R06978, EC 2.3.1.178). Catalysed by L-2,4-diaminobutyric acid acetyltransferase: AKI39_08430.
5) N(gamma)-Acetyldiaminobutyrate => Ectoine. N(gamma)-Acetyldiaminobutyrate <=> H2O + Ectoine (R06979, EC 4.2.1.108). Catalysed by L-ectoine synthase: ectC (AKI39_08440).

Serine biosynthesis, glycerate-3P => serine (module M00020, complete in this genome)
1) 3-Phospho-D-glycerate <=> 3-Phosphonooxypyruvate. 3-Phospho-D-glycerate + NAD+ <=> 3-Phosphonooxypyruvate + NADH + H+ (R01513, EC 1.1.1.95). Catalysed by D-3-phosphoglycerate dehydrogenase / 2-oxoglutarate reductase: AKI39_00255, AKI39_00270, AKI39_03715, AKI39_06385, AKI39_12595, AKI39_13295, AKI39_16490, AKI39_22430.
2) 3-Phosphonooxypyruvate <=> O-Phospho-L-serine. O-Phospho-L-serine + 2-Oxoglutarate <=> 3-Phosphonooxypyruvate + L-Glutamate (R04173, EC 2.6.1.52). Catalysed by phosphoserine aminotransferase: AKI39_17160.
3) O-Phospho-L-serine => L-Serine. O-Phospho-L-serine + H2O <=> L-Serine + Orthophosphate (R00582, EC 3.1.3.3). Catalysed by phosphoserine phosphatase: AKI39_17905.

Glycine cleavage system (module M00621, complete in this genome)
1) Glycine + Lipoylprotein <=> [Protein]-S8-aminomethyldihydrolipoyllysine + CO2 (R03425, EC 1.4.4.2). Catalysed by glycine cleavage system P protein (glycine dehydrogenase): AKI39_02265.
2) [Protein]-S8-aminomethyldihydrolipoyllysine + Tetrahydrofolate <=> Dihydrolipoylprotein + 5,10-Methylenetetrahydrofolate + Ammonia (R04125, EC 2.1.2.10). Catalysed by glycine cleavage system T protein (aminomethyltransferase): gcvT (AKI39_02255).
3) Dihydrolipoylprotein => Lipoylprotein. Dihydrolipoylprotein + NAD+ <=> Lipoylprotein + NADH + H+ (R03815, EC 1.8.1.4). Catalysed by dihydrolipoyl dehydrogenase: AKI39_10320, AKI39_10380, AKI39_17470.
4) From the substrate of step 2: Glycine + Tetrahydrofolate => Ammonia + 5,10-Methylenetetrahydrofolate. Glycine + Tetrahydrofolate + NAD+ <=> 5,10-Methylenetetrahydrofolate + Ammonia + CO2 + NADH + H+ (R01221, EC 1.4.1.27). Catalysed by glycine cleavage system P protein (glycine dehydrogenase): AKI39_02265; dihydrolipoyl dehydrogenase: AKI39_10320, AKI39_10380, AKI39_17470; glycine cleavage system T protein (aminomethyltransferase): gcvT; glycine cleavage system H protein: AKI39_02260.

Further reactions
- Glycine <=> L-Serine. 5,10-Methylenetetrahydrofolate + Glycine + H2O <=> Tetrahydrofolate + L-Serine (R00945, EC 2.1.2.1). Catalysed by glycine hydroxymethyltransferase: glyA (AKI39_03015).
- L-Serine => Pyruvate. L-Serine <=> Pyruvate + Ammonia (R00220, EC 4.3.1.17, 4.3.1.19). Catalysed by L-serine dehydratase: AKI39_16625; threonine dehydratase: AKI39_18445, AKI39_20740, AKI39_22475.
- Betaine aldehyde => Betaine. Betaine aldehyde + NAD+ + H2O <=> Betaine + NADH + 2 H+ (R02565, EC 1.2.1.8). Catalysed by betaine-aldehyde dehydrogenase: AKI39_05055, AKI39_18985.
- Betaine aldehyde => Betaine. Betaine aldehyde + NADP+ + H2O <=> Betaine + NADPH + 2 H+ (R02566, EC 1.2.1.8). Catalysed by betaine-aldehyde dehydrogenase: AKI39_05055, AKI39_18985.
- Ectoine => 5-Hydroxyectoine. Ectoine + 2-Oxoglutarate + Oxygen <=> 5-Hydroxyectoine + Succinate + CO2 (R08050, EC 1.14.11.55). Catalysed by ectoine hydroxylase: AKI39_08445.
- L-Threonine <=> Glycine. L-Threonine <=> Glycine + Acetaldehyde (R00751, EC 4.1.2.48). Catalysed by threonine aldolase: AKI39_07885, AKI39_08695.
- Glycine <=> Glyoxylate. Glycine + 2-Oxoglutarate <=> Glyoxylate + L-Glutamate (R00372, EC 2.6.1.44). Catalysed by alanine-glyoxylate transaminase / serine-glyoxylate transaminase / serine-pyruvate transaminase: AKI39_12545.
- Glycine <=> L-Allothreonine. L-Allothreonine <=> Glycine + Acetaldehyde (R06171, EC 4.1.2.48). Catalysed by threonine aldolase: AKI39_07885, AKI39_08695.
- L-Threonine => 2-Oxobutanoate. L-Threonine <=> 2-Oxobutanoate + Ammonia (R00996, EC 4.3.1.19). Catalysed by threonine dehydratase: AKI39_18445, AKI39_20740, AKI39_22475.
- L-Serine <=> Hydroxypyruvate. L-Serine + Pyruvate <=> Hydroxypyruvate + L-Alanine (R00585, EC 2.6.1.51). Catalysed by alanine-glyoxylate transaminase / serine-glyoxylate transaminase / serine-pyruvate transaminase: AKI39_12545.
- L-Serine <=> Glycine. L-Serine + Glyoxylate <=> Hydroxypyruvate + Glycine (R00588, EC 2.6.1.45). Catalysed by alanine-glyoxylate transaminase / serine-glyoxylate transaminase / serine-pyruvate transaminase: AKI39_12545.
- L-Serine => Phosphatidylserine. CDP-diacylglycerol + L-Serine <=> CMP + Phosphatidylserine (R01800, EC 2.7.8.8). Catalysed by CDP-diacylglycerol---serine O-phosphatidyltransferase: AKI39_18470.
- L-Serine => L-Tryptophan. L-Serine + Indoleglycerol phosphate <=> L-Tryptophan + D-Glyceraldehyde 3-phosphate + H2O (R02722, EC 4.2.1.20). Catalysed by tryptophan synthase alpha chain: AKI39_07625; tryptophan synthase beta chain: AKI39_07620.
- D-Glycerate <=> Hydroxypyruvate. D-Glycerate + NAD+ <=> Hydroxypyruvate + NADH + H+ (R01388, EC 1.1.1.81). Catalysed by glyoxylate/hydroxypyruvate reductase: AKI39_19805.
- D-Glycerate <=> Hydroxypyruvate. D-Glycerate + NADP+ <=> Hydroxypyruvate + NADPH + H+ (R01392, EC 1.1.1.79, 1.1.1.81). Catalysed by glyoxylate/hydroxypyruvate reductase: AKI39_19805.
- D-Glycerate => 2-Phospho-D-glycerate. D-Glycerate + ATP <=> 2-Phospho-D-glycerate + ADP (R08572, EC 2.7.1.165). Catalysed by glycerate 2-kinase: AKI39_05785.
- 2-Phospho-D-glycerate <=> 3-Phospho-D-glycerate (R01518, EC 5.4.2.11). Catalysed by 2,3-bisphosphoglycerate-dependent phosphoglycerate mutase: gpmA (AKI39_22985); 2,3-bisphosphoglycerate-dependent phosphoglycerate mutase: AKI39_06020.

Modules complete in this genome
- Serine biosynthesis, glycerate-3P => serine (M00020)
- Ectoine biosynthesis, aspartate => ectoine (M00033)
- Threonine biosynthesis, aspartate => homoserine => threonine (M00018)
- Glycine cleavage system (M00621)
